Purine metabolism - Spirosoma montaniterrae
KEGG pathway smon00230
Organism: Spirosoma montaniterrae (Prokaryotes > Bacteria > Bacteroidota > Spirosoma)
The steps and any description are KEGG's general ones. This genome's genes are matched to them by orthology.
Class: Metabolism > Nucleotide metabolism

De novo purine biosynthesis, PRPP + glutamine => IMP (module M00048, complete in this genome)
Step 1: 5-Phospho-alpha-D-ribose 1-diphosphate + L-Glutamine => 5-Phosphoribosylamine. 5-Phosphoribosylamine + Diphosphate + L-Glutamate <=> L-Glutamine + 5-Phospho-alpha-D-ribose 1-diphosphate + H2O (R01072, EC 2.4.2.14). Catalysed by amidophosphoribosyltransferase: AWR27_22755.
Step 2: 5-Phosphoribosylamine => 5'-Phosphoribosylglycinamide. ATP + 5-Phosphoribosylamine + Glycine <=> ADP + Orthophosphate + 5'-Phosphoribosylglycinamide (R04144, EC 6.3.4.13). Catalysed by phosphoribosylamine---glycine ligase: AWR27_21215.
Step 3: 5'-Phosphoribosylglycinamide => 5'-Phosphoribosyl-N-formylglycinamide. 10-Formyltetrahydrofolate + 5'-Phosphoribosylglycinamide <=> Tetrahydrofolate + 5'-Phosphoribosyl-N-formylglycinamide (R04325, EC 2.1.2.2). Catalysed by phosphoribosylglycinamide formyltransferase 1: AWR27_18490.
Step 4: 5'-Phosphoribosyl-N-formylglycinamide => 2-(Formamido)-N1-(5'-phosphoribosyl)acetamidine. ATP + 5'-Phosphoribosyl-N-formylglycinamide + L-Glutamine + H2O <=> ADP + Orthophosphate + 2-(Formamido)-N1-(5'-phosphoribosyl)acetamidine + L-Glutamate (R04463, EC 6.3.5.3). Catalysed by phosphoribosylformylglycinamidine synthase subunit PurS: AWR27_02165; phosphoribosylformylglycinamidine synthase subunit PurQ / glutaminase: AWR27_16600; phosphoribosylformylglycinamidine synthase subunit PurL: AWR27_06745.
Step 5: 2-(Formamido)-N1-(5'-phosphoribosyl)acetamidine => Aminoimidazole ribotide. ATP + 2-(Formamido)-N1-(5'-phosphoribosyl)acetamidine <=> ADP + Orthophosphate + Aminoimidazole ribotide (R04208, EC 6.3.3.1). Catalysed by phosphoribosylformylglycinamidine cyclo-ligase: AWR27_21580.
Step 6: Aminoimidazole ribotide => 5-Carboxyamino-1-(5-phospho-D-ribosyl)imidazole. ATP + Aminoimidazole ribotide + HCO3- <=> ADP + Orthophosphate + 5-Carboxyamino-1-(5-phospho-D-ribosyl)imidazole (R07404, EC 6.3.4.18). Catalysed by 5-(carboxyamino)imidazole ribonucleotide synthase: AWR27_13965.
Step 7: 5-Carboxyamino-1-(5-phospho-D-ribosyl)imidazole <=> 1-(5-Phospho-D-ribosyl)-5-amino-4-imidazolecarboxylate (R07405, EC 5.4.99.18). Catalysed by 5-(carboxyamino)imidazole ribonucleotide mutase: AWR27_21520.
Step 8: 1-(5-Phospho-D-ribosyl)-5-amino-4-imidazolecarboxylate <=> 1-(5'-Phosphoribosyl)-5-amino-4-(N-succinocarboxamide)-imidazole. ATP + 1-(5-Phospho-D-ribosyl)-5-amino-4-imidazolecarboxylate + L-Aspartate <=> ADP + Orthophosphate + 1-(5'-Phosphoribosyl)-5-amino-4-(N-succinocarboxamide)-imidazole (R04591, EC 6.3.2.6). Catalysed by phosphoribosylaminoimidazole-succinocarboxamide synthase: AWR27_04235.
Step 9: 1-(5'-Phosphoribosyl)-5-amino-4-(N-succinocarboxamide)-imidazole <=> 1-(5'-Phosphoribosyl)-5-amino-4-imidazolecarboxamide. 1-(5'-Phosphoribosyl)-5-amino-4-(N-succinocarboxamide)-imidazole <=> Fumarate + 1-(5'-Phosphoribosyl)-5-amino-4-imidazolecarboxamide (R04559, EC 4.3.2.2). Catalysed by adenylosuccinate lyase: AWR27_19705.
Step 10: 1-(5'-Phosphoribosyl)-5-amino-4-imidazolecarboxamide => 1-(5'-Phosphoribosyl)-5-formamido-4-imidazolecarboxamide. 10-Formyltetrahydrofolate + 1-(5'-Phosphoribosyl)-5-amino-4-imidazolecarboxamide <=> Tetrahydrofolate + 1-(5'-Phosphoribosyl)-5-formamido-4-imidazolecarboxamide (R04560, EC 2.1.2.3). Catalysed by phosphoribosylaminoimidazolecarboxamide formyltransferase / IMP cyclohydrolase: AWR27_18545.
Step 11: 1-(5'-Phosphoribosyl)-5-formamido-4-imidazolecarboxamide <=> IMP. IMP + H2O <=> 1-(5'-Phosphoribosyl)-5-formamido-4-imidazolecarboxamide (R01127, EC 3.5.4.10). Catalysed by phosphoribosylaminoimidazolecarboxamide formyltransferase / IMP cyclohydrolase: AWR27_18545.

Guanine ribonucleotide biosynthesis, IMP => GDP,GTP (module M00050, complete in this genome)
Step 1: IMP => Xanthosine 5'-phosphate. IMP + NAD+ + H2O <=> Xanthosine 5'-phosphate + NADH + H+ (R01130, EC 1.1.1.205). Catalysed by IMP dehydrogenase: AWR27_03135.
Step 2: Xanthosine 5'-phosphate => GMP. ATP + Xanthosine 5'-phosphate + Ammonia <=> AMP + Diphosphate + GMP (R01230, EC 6.3.5.2). Catalysed by GMP synthase (glutamine-hydrolysing): guaA (AWR27_08125). Alternatively: ATP + Xanthosine 5'-phosphate + L-Glutamine + H2O <=> AMP + Diphosphate + GMP + L-Glutamate (R01231, EC 6.3.5.2). Catalysed by GMP synthase (glutamine-hydrolysing): guaA.
Step 3: GMP <=> GDP. ATP + GMP <=> ADP + GDP (R00332, EC 2.7.4.8). Catalysed by guanylate kinase: AWR27_20205.
Step 4: GDP <=> GTP. ATP + GDP <=> ADP + GTP (R00330, EC 2.7.4.6). Catalysed by nucleoside-diphosphate kinase: AWR27_22730.

Adenine ribonucleotide biosynthesis, IMP => ADP,ATP (module M00049, complete in this genome)
Step 1: IMP => N6-(1,2-Dicarboxyethyl)-AMP. GTP + IMP + L-Aspartate <=> GDP + Orthophosphate + N6-(1,2-Dicarboxyethyl)-AMP (R01135, EC 6.3.4.4). Catalysed by adenylosuccinate synthase: AWR27_06110.
Step 2: N6-(1,2-Dicarboxyethyl)-AMP => AMP. N6-(1,2-Dicarboxyethyl)-AMP <=> Fumarate + AMP (R01083, EC 4.3.2.2). Catalysed by adenylosuccinate lyase: AWR27_19705.
Step 3: AMP <=> ADP. ATP + AMP <=> 2 ADP (R00127, EC 2.7.4.3). Catalysed by adenylate kinase: AWR27_18800.
Step 4: ADP <=> ATP. ATP + NDP <=> ADP + Nucleoside triphosphate (R00331, EC 2.7.4.6). Catalysed by nucleoside-diphosphate kinase: AWR27_22730.

Deoxyribonucleotide biosynthesis, ADP/GDP/CDP/UDP => dATP/dGTP/dCTP/dUTP (module M00053, complete in this genome)
Step 1: ADP => dADP. dADP + Thioredoxin disulfide + H2O <=> Thioredoxin + ADP (R02017, EC 1.17.4.1). Catalysed by ribonucleoside-diphosphate reductase alpha chain: AWR27_15920; ribonucleoside-diphosphate reductase beta chain: AWR27_17035.
Step 2: dADP <=> dATP. ATP + dADP <=> ADP + dATP (R01137, EC 2.7.4.6). Catalysed by nucleoside-diphosphate kinase: AWR27_22730.
Step 3: New starting compound: GDP => dGDP. dGDP + Thioredoxin disulfide + H2O <=> GDP + Thioredoxin (R02019, EC 1.17.4.1). Catalysed by ribonucleoside-diphosphate reductase alpha chain: AWR27_15920; ribonucleoside-diphosphate reductase beta chain: AWR27_17035.
Step 4: dGDP <=> dGTP. ATP + dGDP <=> ADP + dGTP (R01857, EC 2.7.4.6). Catalysed by nucleoside-diphosphate kinase: AWR27_22730.
Step 5: New starting compound: CDP => dCDP. dCDP + Thioredoxin disulfide + H2O <=> Thioredoxin + CDP (R02024, EC 1.17.4.1). Catalysed by ribonucleoside-diphosphate reductase alpha chain: AWR27_15920; ribonucleoside-diphosphate reductase beta chain: AWR27_17035.
Step 6: dCDP => dCTP. ATP + dCDP <=> ADP + dCTP (R02326, EC 2.7.4.6). Catalysed by nucleoside-diphosphate kinase: AWR27_22730.
Step 7: New starting compound: UDP => dUDP. dUDP + Thioredoxin disulfide + H2O <=> Thioredoxin + UDP (R02018, EC 1.17.4.1). Catalysed by ribonucleoside-diphosphate reductase alpha chain: AWR27_15920; ribonucleoside-diphosphate reductase beta chain: AWR27_17035.
Step 8: dUDP => dUTP. ATP + dUDP <=> ADP + dUTP (R02331, EC 2.7.4.6). Catalysed by nucleoside-diphosphate kinase: AWR27_22730.

Adenine ribonucleotide degradation, AMP => Urate (module M00958, partly present)
Step 1: AMP => IMP. Reaction R00181. No gene is listed for this step.
Step 2: IMP => Inosine. IMP + H2O <=> Inosine + Orthophosphate (R01126, EC 3.1.3.5). Catalysed by 5'-nucleotidase: AWR27_05000, AWR27_16595; 5'/3'-nucleotidase: AWR27_05590.
Step 3: From the substrate of step 1: AMP => Adenosine. AMP + H2O <=> Adenosine + Orthophosphate (R00183, EC 3.1.3.5). Catalysed by 5'-nucleotidase: AWR27_05000, AWR27_16595; 5'/3'-nucleotidase: AWR27_05590.
Step 4: Adenosine => Inosine. Adenosine + H2O <=> Inosine + Ammonia (R01560, EC 3.5.4.4). Catalysed by purine-nucleoside/S-methyl-5'-thioadenosine phosphorylase / adenosine deaminase: AWR27_03490.
Step 5: Inosine <=> Hypoxanthine. Inosine + Orthophosphate <=> Hypoxanthine + alpha-D-Ribose 1-phosphate (R01863, EC 2.4.2.1). Catalysed by purine-nucleoside/S-methyl-5'-thioadenosine phosphorylase / adenosine deaminase: AWR27_03490.
Step 6: Hypoxanthine => Xanthine. Reaction R01768 or R01769. No gene is listed for this step.
Step 7: Xanthine => Urate. Reaction R02103 or R02107. No gene is listed for this step.

Guanine ribonucleotide degradation, GMP => Urate (module M00959, partly present)
Step 1: GMP => Guanosine. GMP + H2O <=> Guanosine + Orthophosphate (R01227, EC 3.1.3.5). Catalysed by 5'-nucleotidase: AWR27_05000, AWR27_16595; 5'/3'-nucleotidase: AWR27_05590.
Step 2: Guanosine <=> Guanine. Guanosine + Orthophosphate <=> Guanine + alpha-D-Ribose 1-phosphate (R02147, EC 2.4.2.1). Catalysed by purine-nucleoside/S-methyl-5'-thioadenosine phosphorylase / adenosine deaminase: AWR27_03490.
Step 3: Guanine => Xanthine. Guanine + H2O <=> Xanthine + Ammonia (R01676, EC 3.5.4.3). Catalysed by guanine deaminase: AWR27_09075.
Step 4: Xanthine => Urate. Reaction R02103 or R02107. No gene is listed for this step.

Further reactions
- D-Ribose 5-phosphate => 5-Phospho-alpha-D-ribose 1-diphosphate. ATP + D-Ribose 5-phosphate <=> AMP + 5-Phospho-alpha-D-ribose 1-diphosphate (R01049, EC 2.7.6.1). Catalysed by ribose-phosphate pyrophosphokinase: AWR27_08300.
- AMP => Adenine. AMP + H2O <=> Adenine + D-Ribose 5-phosphate (R00182, EC 3.2.2.4). Catalysed by AMP nucleosidase: AWR27_13805.
- Adenine => Hypoxanthine. Adenine + H2O <=> Hypoxanthine + Ammonia (R01244, EC 3.5.4.2). Catalysed by adenine deaminase: AWR27_01235.
- Hypoxanthine => IMP. IMP + Diphosphate <=> Hypoxanthine + 5-Phospho-alpha-D-ribose 1-diphosphate (R01132, EC 2.4.2.8). Catalysed by hypoxanthine phosphoribosyltransferase: AWR27_23830.
- Deoxyadenosine => dAMP. ATP + Deoxyadenosine <=> ADP + dAMP (R02089, EC 2.7.1.76). Catalysed by deoxyadenosine/deoxycytidine kinase: AWR27_03235.
- dAMP <=> dADP. ATP + dAMP <=> ADP + dADP (R01547, EC 2.7.4.3). Catalysed by adenylate kinase: AWR27_18800.
- dAMP <=> Deoxyadenosine. dAMP + H2O <=> Deoxyadenosine + Orthophosphate (R02088, EC 3.1.3.5). Catalysed by 5'-nucleotidase: AWR27_05000, AWR27_16595; 5'/3'-nucleotidase: AWR27_05590.
- Adenosine <=> Adenine. Adenosine + Orthophosphate <=> Adenine + alpha-D-Ribose 1-phosphate (R01561, EC 2.4.2.1). Catalysed by purine-nucleoside/S-methyl-5'-thioadenosine phosphorylase / adenosine deaminase: AWR27_03490.
- Xanthine => Xanthosine 5'-phosphate. Xanthosine 5'-phosphate + Diphosphate <=> Xanthine + 5-Phospho-alpha-D-ribose 1-diphosphate (R02142, EC 2.4.2.8). Catalysed by hypoxanthine phosphoribosyltransferase: AWR27_23830.
- Xanthosine 5'-phosphate => Xanthosine. Xanthosine 5'-phosphate + H2O <=> Xanthosine + Orthophosphate (R02719, EC 3.1.3.5). Catalysed by 5'-nucleotidase: AWR27_05000, AWR27_16595; 5'/3'-nucleotidase: AWR27_05590.
- ATP => 3',5'-Cyclic AMP. ATP <=> 3',5'-Cyclic AMP + Diphosphate (R00089, EC 4.6.1.1). Catalysed by adenylate cyclase: AWR27_17165.
- 3',5'-Cyclic AMP => AMP. 3',5'-Cyclic AMP + H2O <=> AMP (R00191, EC 3.1.4.53). Catalysed by 3',5'-cyclic-AMP phosphodiesterase: AWR27_03130, AWR27_04715, AWR27_14235.
- Guanine => GMP. GMP + Diphosphate <=> Guanine + 5-Phospho-alpha-D-ribose 1-diphosphate (R01229, EC 2.4.2.8). Catalysed by hypoxanthine phosphoribosyltransferase: AWR27_23830.
- dGTP => dGMP. dGTP + H2O <=> dGMP + Diphosphate (R01855, EC 3.6.1.-). Catalysed by XTP/dITP diphosphohydrolase: AWR27_22710.
- dGMP <=> Deoxyguanosine. dGMP + H2O <=> Deoxyguanosine + Orthophosphate (R01968, EC 3.1.3.5). Catalysed by 5'-nucleotidase: AWR27_05000, AWR27_16595; 5'/3'-nucleotidase: AWR27_05590.
- dGMP <=> dGDP. ATP + dGMP <=> ADP + dGDP (R02090, EC 2.7.4.8). Catalysed by guanylate kinase: AWR27_20205.
- N6-Succino-2-amino-2'-deoxyadenylate => dZMP. N6-Succino-2-amino-2'-deoxyadenylate <=> dZMP + Fumarate (R12851, EC 4.3.2.2). Catalysed by adenylosuccinate lyase: AWR27_19705.
- dZMP => dZDP. dZMP + ATP <=> dZDP + ADP (R12852, EC 2.7.4.8). Catalysed by guanylate kinase: AWR27_20205.
- dZDP => dZTP. dZDP + ATP <=> dZTP + ADP (R12853, EC 2.7.4.6). Catalysed by nucleoside-diphosphate kinase: AWR27_22730.
- GTP => Guanosine 3'-diphosphate 5'-triphosphate. ATP + GTP <=> AMP + Guanosine 3'-diphosphate 5'-triphosphate (R00429, EC 2.7.6.5). Catalysed by GTP diphosphokinase / guanosine-3',5'-bis(diphosphate) 3'-diphosphatase: AWR27_06135.
- Guanosine 3'-diphosphate 5'-triphosphate <=> Guanosine 3',5'-bis(diphosphate). Guanosine 3'-diphosphate 5'-triphosphate + H2O <=> Guanosine 3',5'-bis(diphosphate) + Orthophosphate (R03409, EC 3.6.1.11, 3.6.1.40). Catalysed by exopolyphosphatase / guanosine-5'-triphosphate,3'-diphosphate pyrophosphatase: AWR27_00090, AWR27_16035.
- Guanosine 3',5'-bis(diphosphate) <=> GDP. Guanosine 3',5'-bis(diphosphate) + H2O <=> GDP + Diphosphate (R00336, EC 3.1.7.2). Catalysed by GTP diphosphokinase / guanosine-3',5'-bis(diphosphate) 3'-diphosphatase: AWR27_06135.
- GTP => 3',5'-Cyclic GMP. GTP <=> 3',5'-Cyclic GMP + Diphosphate (R00434, EC 4.6.1.1). Catalysed by adenylate cyclase: AWR27_17165.
- IDP <=> ITP. ATP + IDP <=> ADP + ITP (R00722, EC 2.7.4.6). Catalysed by nucleoside-diphosphate kinase: AWR27_22730.
- ITP => IMP. ITP + H2O <=> IMP + Diphosphate (R00720, EC 3.6.1.66). Catalysed by XTP/dITP diphosphohydrolase: AWR27_22710.
- ADP-ribose => alpha-D-Ribose 1-phosphate. ADP-ribose + H2O <=> alpha-D-Ribose 1-phosphate + AMP (R01885, EC 3.6.1.21). Catalysed by ADP-sugar diphosphatase: AWR27_24440.
- alpha-D-Ribose 1-phosphate <=> D-Ribose 5-phosphate (R01057, EC 5.4.2.2). Catalysed by phosphoglucomutase: AWR27_09595.
- XTP => Xanthosine 5'-phosphate. XTP + H2O <=> Xanthosine 5'-phosphate + Diphosphate (R02720, EC 3.6.1.66). Catalysed by XTP/dITP diphosphohydrolase: AWR27_22710.
- dIDP <=> dITP. ATP + dIDP <=> ADP + dITP (R03530, EC 2.7.4.6). Catalysed by nucleoside-diphosphate kinase: AWR27_22730.
- dITP => 2'-Deoxyinosine 5'-phosphate. dITP + H2O <=> 2'-Deoxyinosine 5'-phosphate + Diphosphate (R03531, EC 3.6.1.66). Catalysed by XTP/dITP diphosphohydrolase: AWR27_22710.
- 3'-AMP => Adenosine. 3'-AMP + H2O <=> Adenosine + Orthophosphate (R01562, EC 3.1.3.6). Catalysed by 5'/3'-nucleotidase: AWR27_05590.
- Guanosine 3'-phosphate => Guanosine. Guanosine 3'-phosphate + H2O <=> Guanosine + Orthophosphate (R02148, EC 3.1.3.6). Catalysed by 5'/3'-nucleotidase: AWR27_05590.
- Sulfate => Adenylyl sulfate. ATP + Sulfate <=> Diphosphate + Adenylyl sulfate (R00529, EC 2.7.7.4). Catalysed by sulfate adenylyltransferase subunit 1: AWR27_05195; sulfate adenylyltransferase subunit 2: AWR27_05200.

Modules complete in this genome
- De novo purine biosynthesis, PRPP + glutamine => IMP (M00048)
- Adenine ribonucleotide biosynthesis, IMP => ADP,ATP (M00049)
- Guanine ribonucleotide biosynthesis, IMP => GDP,GTP (M00050)
- Deoxyribonucleotide biosynthesis, ADP/GDP/CDP/UDP => dATP/dGTP/dCTP/dUTP (M00053)
- PRPP biosynthesis, ribose-5P => PRPP (M00005)
